Tocopherol biosynthesis in Oryza sativa Japonica Group

Class: Cofactor biosynthesis. Proteins placed by automatic annotation (unreviewed entries).

Other members. Genes: Os07g0576000 (A0A0P0X7U9)
